EMBL GEMs Streptomyces puniciscabiei TW1S1: Membrane bioenergetics
Organism: Streptomyces puniciscabiei TW1S1
4 reactions and 6 genes.
The model file names no subsystems; reactions are grouped by the subsystem or pathway that their identifiers have in BiGG, VMH, KEGG or MetaCyc, so a group may be only a fragment of its pathway.

reaction | equation | compartment | EC | gene rule | PMID
FMNRy: FMN reductase  NADPH dependent | FMN + H+ + NADPH -> NADP+ + Flavin mononucleotide reduced | cytosol | - | - | -
CYTB_B2: Menaquinol oxidase  71 protons | 2 H+ [cytosol] + 0.5 O2 [cytosol] + Menaquinol 7 [cytosol] -> H2O [cytosol] + 2 H+ [extracellular space] + Menaquinone 7 [cytosol] | several | - | WP_069779882.1 and WP_069779883.1 | -
NADH4: NADH dehydrogenase  Menaquinone 7  no proton | H+ + NADH + Menaquinone 7 -> NAD+ + Menaquinol 7 | cytosol | - | WP_069784098.1 or WP_079161463.1 | -
NTR3B: Nitrate reductase | 2 H+ [cytosol] + Nitrate [cytosol] + Menaquinol 7 [cytosol] -> H2O [cytosol] + Nitrite [cytosol] + 2 H+ [extracellular space] + Menaquinone 7 [cytosol] | several | - | WP_069781037.1 and WP_069781044.1 | -